# PPAR signaling pathway - Nothoprocta perdicaria (Chilean tinamou)
KEGG pathway npd03320
Organism: Nothoprocta perdicaria (Chilean tinamou) (Eukaryotes > Animals > Birds > Palaeognathae)
Genes are placed on KEGG's reference pathway by orthology. The organism may not use every step.
Class: Organismal Systems > Endocrine system

Peroxisome proliferator-activated receptors (PPARs) are nuclear hormone receptors that are activated by fatty acids and their derivatives. PPAR has three subtypes (PPARalpha, beta/delta, and gamma) showing different expression patterns in vertebrates. Each of them is encoded in a separate gene and binds fatty acids and eicosanoids. PPARalpha plays a role in the clearance of circulating or cellular lipids via the regulation of gene expression involved in lipid metabolism in liver and skeletal muscle. PPARbeta/delta is involved in lipid oxidation and cell proliferation. PPARgamma promotes adipocyte differentiation to enhance blood glucose uptake.

## Interactions and regulation (reference wiring, genes placed by orthology)
  Leukotriene B4/8(S)-HETE activates PPARA by phosphorylation.
  9-cis-Retinoic acid activates RXRA/RXRG/112958555 [RXRB] by phosphorylation.
  The complex of PPARA + RXRA/RXRG/112958555 [RXRB] induces expression of HMGCS1/HMGCS2, 112948069 [APOA1], PLTP, ME3/ME1, SCD5/SCD, FADS2, 112956580 [CYP7A1], 112953164 [CYP8B1], NR1H3, DBI, FABP1, SLC27A1/SLC27A4, LPL, ACSL1 group (ACSL1, ACSL4, ACSL3, ACSL6, ACSL5, ACSBG1, ACSBG2), EHHADH, ACAA1, SCP2, ACOX3/ACOX1/ACOX2, CPT1A, CPT2/112951400 [CPT2], ACADM and ANGPTL4.
  The complex of PPARD + RXRA/RXRG/112958555 [RXRB] induces expression of 112950769 [FABP3], CPT1A, ACADL, LPL, ACOX3/ACOX1/ACOX2, ANGPTL4, ILK and PDPK1.
  9(S)-HODE/13(S)-HODE activates PPARG by phosphorylation.
  The complex of PPARG + RXRA/RXRG/112958555 [RXRB] induces expression of SCD5/SCD, NR1H3, 112959865 [CYP27A1], SLC27A1/SLC27A4, CD36, LPL, ACSL1 group, CPT1A, ANGPTL4, PLIN1/PLIN2, 112956172 [FABP4], ADIPOQ, SORBS1, 112943713 [MMP1], PCK1, 112947023 [AQP7] and GK.

## Genes
  ACSL1 (112942605): long-chain-fatty-acid--CoA ligase 1 isoform X1 [K01897; EC 6.2.1.3]
  ACOX3 (112943036): peroxisomal acyl-coenzyme A oxidase 3 isoform X1 [K00232; EC 1.3.3.6]
  FABP1 (112943117): fatty acid-binding protein, liver [K08750]
  CPT2 (112943264): carnitine O-palmitoyltransferase 2, mitochondrial [K08766; EC 2.3.1.21]
  FABP2 (112943433): fatty acid-binding protein, intestinal [K08751]
  ME3 (112943693): NADP-dependent malic enzyme, mitochondrial [K00029; EC 1.1.1.40]
  112943713: interstitial collagenase-like [K01388; EC 3.4.24.7]
  NR1H3 (112943804): oxysterols receptor LXR-alpha [K08536]
  ANGPTL4 (112943950): angiopoietin-related protein 4 [K08767]
  ACSL4 (112944555): long-chain-fatty-acid--CoA ligase 4 isoform X1 [K01897; EC 6.2.1.3]
  PLIN1 (112944784): perilipin-1 [K08768]
  HMGCS1 (112945913): hydroxymethylglutaryl-CoA synthase, cytoplasmic [K01641; EC 2.3.3.10]
  ME1 (112946553): NADP-dependent malic enzyme [K00029; EC 1.1.1.40]
  ACSBG1 (112946704): long-chain-fatty-acid--CoA ligase ACSBG1 isoform X1 [K15013; EC 6.2.1.3]
  EHHADH (112946774): peroxisomal bifunctional enzyme isoform X1 [K07514; EC 4.2.1.17, 1.1.1.35, 5.3.3.8]
  ADIPOQ (112946779): adiponectin [K07296]
  112947023: aquaporin-7 [K08771]
  ACSL3 (112947903): long-chain-fatty-acid--CoA ligase 3 [K01897; EC 6.2.1.3]
  FADS2 (112948004): fatty acid desaturase 2 [K10226; EC 1.14.19.3]
  112948069: apolipoprotein A-I [K08757]
  CPT1A (112948819): carnitine O-palmitoyltransferase 1, liver isoform isoform X1 [K08765; EC 2.3.1.21]
  SCD5 (112948953): stearoyl-CoA desaturase 5 [K00507; EC 1.14.19.1]
  ACSBG2 (112949110): long-chain-fatty-acid--CoA ligase ACSBG2 isoform X1 [K15013; EC 6.2.1.3]
  PCK1 (112949472): phosphoenolpyruvate carboxykinase, cytosolic [GTP] [K01596; EC 4.1.1.32]
  PLTP (112949625): phospholipid transfer protein [K08761]
  ACADM (112950007): medium-chain specific acyl-CoA dehydrogenase, mitochondrial isoform X1 [K00249; EC 1.3.8.7]
  112950769: fatty acid-binding protein, heart-like [K08752]
  HMGCS2 (112951134): hydroxymethylglutaryl-CoA synthase, mitochondrial [K01641; EC 2.3.3.10]
  PLIN2 (112951215): perilipin-2 isoform X1 [K17284]
  RXRG (112951221): retinoic acid receptor RXR-gamma [K08526]
  112951400: carnitine O-palmitoyltransferase 2, mitochondrial-like [K08766; EC 2.3.1.21]
  SORBS1 (112951582): sorbin and SH3 domain-containing protein 1 isoform X1 [K06086]
  SLC27A2 (112952874): very long-chain acyl-CoA synthetase [K08746; EC 6.2.1.-, 6.2.1.3]
  PPARG (112953033): peroxisome proliferator-activated receptor gamma isoform X1 [K08530]
  ACSL6 (112953087): long-chain-fatty-acid--CoA ligase 6 [K01897; EC 6.2.1.3]
  112953164: 5-beta-cholestane-3-alpha,7-alpha-diol 12-alpha-hydroxylase [K07431; EC 1.14.14.139]
  112953509: solute carrier family 27 (fatty acid transporter), member 6 [K08749]
  112953521: solute carrier family 27 (fatty acid transporter), member 6 [K08749]
  ACOX1 (112953659): peroxisomal acyl-coenzyme A oxidase 1 isoform X1 [K00232; EC 1.3.3.6]
  GK (112954167): glycerol kinase [K00864; EC 2.7.1.30]
  ACADL (112954273): long-chain specific acyl-CoA dehydrogenase, mitochondrial [K00255; EC 1.3.8.8]
  FABP6 (112954528): gastrotropin [K08755]
  SLC27A1 (112954896): long-chain fatty acid transport protein 1 [K08745; EC 6.2.1.-]
  ILK (112955056): integrin-linked protein kinase [K06272; EC 2.7.11.1]
  RXRA (112955986): retinoic acid receptor RXR-alpha [K08524]
  SLC27A4 (112956105): long-chain fatty acid transport protein 4 [K08745; EC 6.2.1.-]
  FABP5 (112956161): fatty acid-binding protein 5 [K08754]
  112956172: fatty acid-binding protein 4, adipocyte [K08753]
  LPL (112956429): lipoprotein lipase [K01059; EC 3.1.1.34]
  112956580: cholesterol 7-alpha-monooxygenase [K00489; EC 1.14.14.23]
  112956630: very long-chain acyl-CoA synthetase-like [K08746; EC 6.2.1.-, 6.2.1.3]
  PPARA (112956873): peroxisome proliferator-activated receptor alpha isoform X1 [K07294]
  ACSL5 (112956990): long-chain-fatty-acid--CoA ligase 5 [K01897; EC 6.2.1.3]
  SCD (112957218): acyl-CoA desaturase [K00507; EC 1.14.19.1]
  ACAA1 (112958088): 3-ketoacyl-CoA thiolase, peroxisomal [K07513; EC 2.3.1.16]
  CD36 (112958383): platelet glycoprotein 4 [K06259]
  112958555: retinoic acid receptor RXR-beta-like [K08525]
  ACOX2 (112958598): peroxisomal acyl-coenzyme A oxidase 2 [K10214; EC 1.17.99.3]
  PPARD (112959256): peroxisome proliferator-activated receptor delta isoform X1 [K04504]
  PDPK1 (112959758): 3-phosphoinositide-dependent protein kinase 1 isoform X1 [K06276; EC 2.7.11.1]
  112959865: sterol 26-hydroxylase, mitochondrial [K00488; EC 1.14.15.15]
  SCP2 (112959880): non-specific lipid-transfer protein [K08764; EC 2.3.1.176]
  DBI (112960361): acyl-CoA-binding protein [K08762]
  FABP7 (112960371): fatty acid-binding protein, brain [K08756]

## Compounds on the reference map, across all species
Leukotriene B4; 13(S)-HODE; 9(S)-HODE; 8(S)-HETE; 9-cis-Retinoic acid

## Related pathways
  Fatty acid degradation; Primary bile acid biosynthesis; Glycerophospholipid metabolism; Adipocytokine signaling pathway
